MapMan bin: Cell cycle organisation > DNA replication > elongation > DNA polymerase alpha complex
Species: Miscanthus sinensis
Database: MapMan bin assignment (PLAZA 5.0)
Identifier: 13.2.3.1
Parent bin: Cell cycle organisation > DNA replication > elongation
Child terms with annotated genes: Cell cycle organisation > DNA replication > elongation > DNA polymerase alpha complex > catalytic component POLA1 (2); Cell cycle organisation > DNA replication > elongation > DNA polymerase alpha complex > replication fork tethering component POLA2 (5); Cell cycle organisation > DNA replication > elongation > DNA polymerase alpha complex > primase component POLA3 (3); Cell cycle organisation > DNA replication > elongation > DNA polymerase alpha complex > primase component POLA4 (5)

Cell cycle organisation > DNA replication > elongation > DNA polymerase alpha complex > catalytic component POLA1 (2):
Misin05G365700, Misin06G337700

Cell cycle organisation > DNA replication > elongation > DNA polymerase alpha complex > replication fork tethering component POLA2 (5):
Misin14G080500, Misin15G098200, Misin18G113700, Misin18G120200, Misin19G115300

Cell cycle organisation > DNA replication > elongation > DNA polymerase alpha complex > primase component POLA3 (3):
- Misin12G055900
- Misin11G048400
- Misin14G027700

Cell cycle organisation > DNA replication > elongation > DNA polymerase alpha complex > primase component POLA4 (5):
Misin02G035100 Misin01G051300 Misin17G100100 Misin16G113600 Misin15G184700
